Organism: Dyella japonica A8. Proteins placed by automatic annotation (unreviewed entries).

Sub-pathway: L-histidine from 5-phospho-alpha-D-ribose 1-diphosphate
Step 1 of 9: ATP phosphoribosyltransferase (EC 2.4.2.17). Genes: hisG (HY57_15055, A0A075K2B5)
  1-(5-phospho-beta-D-ribosyl)-ATP + diphosphate = 5-phospho-alpha-D-ribose 1-diphosphate + ATP [RHEA:18473]
Step 3 of 9: phosphoribosyl-AMP cyclohydrolase (EC 3.5.4.19); phosphoribosyl-ATP diphosphatase (EC 3.6.1.31). Genes: hisI (HY57_15020, A0A075K2J5)
  1-(5-phospho-beta-D-ribosyl)-5'-AMP + H2O = 1-(5-phospho-beta-D-ribosyl)-5-[(5-phospho-beta-D-ribosylamino)methylideneamino]imidazole-4-carboxamide [RHEA:20049]
  1-(5-phospho-beta-D-ribosyl)-ATP + H2O = 1-(5-phospho-beta-D-ribosyl)-5'-AMP + diphosphate + H(+) [RHEA:22828]
Step 4 of 9: 1-(5-phosphoribosyl)-5-[(5-phosphoribosylamino)methylideneamino]imidazole-4-carboxamide isomerase (EC 5.3.1.16). Genes: hisA (HY57_15030, A0A075K2A8)
  1-(5-phospho-beta-D-ribosyl)-5-[(5-phospho-beta-D-ribosylamino)methylideneamino]imidazole-4-carboxamide = 5-[(5-phospho-1-deoxy-D-ribulos-1-ylimino)methylamino]-1-(5-phospho-beta-D-ribosyl)imidazole-4-carboxamide [RHEA:15469]
Step 5 of 9: imidazole glycerol-phosphate synthase (EC 4.3.2.10). Genes: hisF (HY57_15025, A0A075K323)
  5-[(5-phospho-1-deoxy-D-ribulos-1-ylimino)methylamino]-1-(5-phospho-beta-D-ribosyl)imidazole-4-carboxamide + L-glutamine = D-erythro-1-(imidazol-4-yl)glycerol 3-phosphate + 5-amino-1-(5-phospho-beta-D-ribosyl)imidazole-4-carboxamide + L-glutamate + H(+) [RHEA:24793]
Step 5 of 9: imidazole glycerol-phosphate synthase (EC 4.3.2.10); glutaminase (EC 3.5.1.2). Genes: hisH (HY57_15035, A0A075K432)
  5-[(5-phospho-1-deoxy-D-ribulos-1-ylimino)methylamino]-1-(5-phospho-beta-D-ribosyl)imidazole-4-carboxamide + L-glutamine = D-erythro-1-(imidazol-4-yl)glycerol 3-phosphate + 5-amino-1-(5-phospho-beta-D-ribosyl)imidazole-4-carboxamide + L-glutamate + H(+) [RHEA:24793]
  L-glutamine + H2O = L-glutamate + NH4(+) [RHEA:15889]
Step 6 of 9: imidazoleglycerol-phosphate dehydratase (EC 4.2.1.19); histidinol-phosphatase (EC 3.1.3.15). Genes: hisB (HY57_15040, A0A075K8D3)
  D-erythro-1-(imidazol-4-yl)glycerol 3-phosphate = 3-(imidazol-4-yl)-2-oxopropyl phosphate + H2O [RHEA:11040]
  L-histidinol phosphate + H2O = L-histidinol + phosphate [RHEA:14465]
Step 7 of 9: histidinol-phosphate transaminase (EC 2.6.1.9). Genes: hisC (HY57_15045, A0A075K2K3)
  L-histidinol phosphate + 2-oxoglutarate = 3-(imidazol-4-yl)-2-oxopropyl phosphate + L-glutamate [RHEA:23744]
Step 9 of 9: histidinol dehydrogenase (EC 1.1.1.23). Genes: hisD (HY57_15050, A0A075K326)
  L-histidinol + 2 NAD(+) + H2O = L-histidine + 2 NADH + 3 H(+) [RHEA:20641]

Pathway: L-histidine biosynthesis (amino-acid biosynthesis) in Dyella japonica A8.
